A KEGG organism pathway
Organism: Burkholderia mayonis (Prokaryotes > Bacteria > Betaproteobacteria > Burkholderia)
Genes are placed on KEGG's reference pathway by orthology. The organism may not use every step.

Reactions:
- trans,trans-Farnesyl diphosphate => Presqualene diphosphate. 2 trans,trans-Farnesyl diphosphate <=> Diphosphate + Presqualene diphosphate (R00702, EC 2.5.1.21). Catalysed by farnesyl-diphosphate farnesyltransferase: WS70_18550.
- Presqualene diphosphate => Squalene. Presqualene diphosphate + NADPH + H+ <=> Diphosphate + Squalene + NADP+ (R02872, EC 2.5.1.21). Catalysed by farnesyl-diphosphate farnesyltransferase: WS70_18550.
- Squalene <=> Diploptene (R07322, EC 5.4.99.17). Catalysed by squalene-hopene/tetraprenyl-beta-curcumene cyclase: WS70_28725.
- Squalene => Diplopterol. Squalene + H2O <=> Diplopterol (R07323, EC 4.2.1.129). Catalysed by squalene-hopene/tetraprenyl-beta-curcumene cyclase: WS70_28725.

This pathway is Sesquiterpenoid and triterpenoid biosynthesis - Burkholderia mayonis.
KEGG pathway buu00909
Class: Metabolism > Metabolism of terpenoids and polyketides

Sesquiterpenoids (C15 terpenoids) are a group of terpenoids consisting of three isoprene units. They are derive from farnesyl diphosphate (FPP) and can be cyclized to produce various skeletal structures. Sesquiterpenoid biosynthesis begins with the loss of diphosphate from FPP under the action of sesquiterpene synthesis enzymes, generating an allylic cation that is highly susceptible to intramolecular attacks. Cyclization of the farnesyl cation may take place onto either of the remaining double bonds with the result that 6-, 10-, or 11-membered rings may be formed. Many sesquiterpenoids have been isolated from plants, fungi, marine organisms, and Streptomyces species. This map shows a few examples of acyclic and cyclic sesquiterpenoids.
